AGORA2 Pseudomonas monteilii USDA ARS USMARC 56711: NAD metabolism
Organism: Pseudomonas monteilii USDA ARS USMARC 56711
15 reactions and 23 genes.
Reactions are grouped by the subsystem they have in other AGORA2 strains.

- L-aspartate + H2O + O2 => Hydrogen peroxide + Ammonium + Oxaloacetate in the cytoplasm. L-aspartate oxidase (EC 1.4.3.16), encoded by Pseudomonas_monteilii_USDA_ARS_USMARC_56711__.RAST.CDS.3320.
- L-aspartate + Fumarate => H+ + Iminoaspartate + Succinate in the cytoplasm. L-aspartate oxidase (EC 1.4.3.16), no gene assigned.
- Dihydroxyacetone phosphate + Iminoaspartate => 2 H2O + phosphate + quinolinate(2-) in the cytoplasm. quinolinate synthase (EC 4.1.99.-), encoded by Pseudomonas_monteilii_USDA_ARS_USMARC_56711__.RAST.CDS.1084.
- 2 H+ + 5-Phospho-alpha-D-ribose 1-diphosphate + quinolinate(2-) => CO2 + Nicotinate D-ribonucleotide + Diphosphate in the cytoplasm. Nicotinate-Nucleotide Diphosphorylase (Carboxylating) (EC 2.4.2.19), encoded by Pseudomonas_monteilii_USDA_ARS_USMARC_56711__.RAST.CDS.763.
- ATP + H+ + Nicotinate D-ribonucleotide => Deamino-NAD+ + Diphosphate in the cytoplasm. Nicotinate-Nucleotide Adenylyltransferase (EC 2.7.7.1, 2.7.7.18), encoded by Pseudomonas_monteilii_USDA_ARS_USMARC_56711__.RAST.CDS.488.
- ATP + Deamino-NAD+ + Ammonium => AMP + H+ + NAD+ + Diphosphate in the cytoplasm. NAD synthase (nh3) (EC 6.3.1.5, 6.3.5.1), encoded by Pseudomonas_monteilii_USDA_ARS_USMARC_56711__.RAST.CDS.3671.
- 5,6-Dimethylbenzimidazole + Nicotinate D-ribonucleotide => N1-(5-Phospho-alpha-D-ribosyl)-5,6-dimethylbenzimidazole + H+ + Nicotinate in the cytoplasm. Nicotinate-nucleotide dimethylbenzimidazole phosphoribosyltransferase (EC 2.4.2.21), encoded by Pseudomonas_monteilii_USDA_ARS_USMARC_56711__.RAST.CDS.3180.
- H+ + Nicotinate + 5-Phospho-alpha-D-ribose 1-diphosphate => Nicotinate D-ribonucleotide + Diphosphate in the cytoplasm. NAPRTase (EC 2.4.2.11), encoded by Pseudomonas_monteilii_USDA_ARS_USMARC_56711__.RAST.CDS.2599 or Pseudomonas_monteilii_USDA_ARS_USMARC_56711__.RAST.CDS.3670.
- H2O + Nicotinate D-ribonucleotide => Nicotinate D-ribonucleoside + phosphate in the cytoplasm. Nicotinate D-Ribonucleotide Phosphohydrolase (EC 3.1.3.-, 3.1.3.5), encoded by Pseudomonas_monteilii_USDA_ARS_USMARC_56711__.RAST.CDS.2089.
- L-aspartate + O2 => Hydrogen peroxide + H+ + Iminoaspartate in the cytoplasm. L-aspartate oxidase (EC 1.4.3.16), encoded by Pseudomonas_monteilii_USDA_ARS_USMARC_56711__.RAST.CDS.3320.
- ATP + NAD+ => ADP + H+ + NADP+ in the cytoplasm. NAD Kinase (EC 2.7.1.23), encoded by Pseudomonas_monteilii_USDA_ARS_USMARC_56711__.RAST.CDS.2936.
- dTTP + NAD+ => dTDP + H+ + NADP+ in the cytoplasm. NAD kinase (dTTP) (EC 2.7.1.23), encoded by Pseudomonas_monteilii_USDA_ARS_USMARC_56711__.RAST.CDS.2936.
- ADP + H+ + NMN => ATP + N-Ribosylnicotinamide in the cytoplasm. NMN phosphatase (EC 3.1.3.2), encoded by Pseudomonas_monteilii_USDA_ARS_USMARC_56711__.RAST.CDS.1685.
- H2O + Nicotinamide => Nicotinate + Ammonium in the cytoplasm. nicotinamidase (EC 3.5.1.19), encoded by Pseudomonas_monteilii_USDA_ARS_USMARC_56711__.RAST.CDS.2598.
- NAD+ + NADPH <=> NADH + NADP+ in the cytoplasm. NAD(P) transhydrogenase (B-specific) (EC 1.6.1.1), encoded by Pseudomonas_monteilii_USDA_ARS_USMARC_56711__.RAST.CDS.2639 or Pseudomonas_monteilii_USDA_ARS_USMARC_56711__.RAST.CDS.4050 or Pseudomonas_monteilii_USDA_ARS_USMARC_56711__.RAST.CDS.4041 or Pseudomonas_monteilii_USDA_ARS_USMARC_56711__.RAST.CDS.4039 or Pseudomonas_monteilii_USDA_ARS_USMARC_56711__.RAST.CDS.4051 or Pseudomonas_monteilii_USDA_ARS_USMARC_56711__.RAST.CDS.4040 or Pseudomonas_monteilii_USDA_ARS_USMARC_56711__.RAST.CDS.4045 or Pseudomonas_monteilii_USDA_ARS_USMARC_56711__.RAST.CDS.4052 or Pseudomonas_monteilii_USDA_ARS_USMARC_56711__.RAST.CDS.4044 or Pseudomonas_monteilii_USDA_ARS_USMARC_56711__.RAST.CDS.4042 or Pseudomonas_monteilii_USDA_ARS_USMARC_56711__.RAST.CDS.4043.

Genes: Pseudomonas_monteilii_USDA_ARS_USMARC_56711__.RAST.CDS.3320, Pseudomonas_monteilii_USDA_ARS_USMARC_56711__.RAST.CDS.2936, Pseudomonas_monteilii_USDA_ARS_USMARC_56711__.RAST.CDS.3671, Pseudomonas_monteilii_USDA_ARS_USMARC_56711__.RAST.CDS.2599, Pseudomonas_monteilii_USDA_ARS_USMARC_56711__.RAST.CDS.3670, Pseudomonas_monteilii_USDA_ARS_USMARC_56711__.RAST.CDS.1685, Pseudomonas_monteilii_USDA_ARS_USMARC_56711__.RAST.CDS.2598, Pseudomonas_monteilii_USDA_ARS_USMARC_56711__.RAST.CDS.488, Pseudomonas_monteilii_USDA_ARS_USMARC_56711__.RAST.CDS.3180, Pseudomonas_monteilii_USDA_ARS_USMARC_56711__.RAST.CDS.763, Pseudomonas_monteilii_USDA_ARS_USMARC_56711__.RAST.CDS.2089, Pseudomonas_monteilii_USDA_ARS_USMARC_56711__.RAST.CDS.1084, Pseudomonas_monteilii_USDA_ARS_USMARC_56711__.RAST.CDS.2639, Pseudomonas_monteilii_USDA_ARS_USMARC_56711__.RAST.CDS.4050, Pseudomonas_monteilii_USDA_ARS_USMARC_56711__.RAST.CDS.4041, Pseudomonas_monteilii_USDA_ARS_USMARC_56711__.RAST.CDS.4039, Pseudomonas_monteilii_USDA_ARS_USMARC_56711__.RAST.CDS.4051, Pseudomonas_monteilii_USDA_ARS_USMARC_56711__.RAST.CDS.4040, Pseudomonas_monteilii_USDA_ARS_USMARC_56711__.RAST.CDS.4045, Pseudomonas_monteilii_USDA_ARS_USMARC_56711__.RAST.CDS.4052, Pseudomonas_monteilii_USDA_ARS_USMARC_56711__.RAST.CDS.4044, Pseudomonas_monteilii_USDA_ARS_USMARC_56711__.RAST.CDS.4042, Pseudomonas_monteilii_USDA_ARS_USMARC_56711__.RAST.CDS.4043